Organism: Physcomitrium patens
Source: MapMan bin assignment (PLAZA 5.0)

Genes assigned to this bin (3):
- LOC112281269 (transcriptional activator DEMETER)
- LOC112283264 (uncharacterized LOC112283264)
- LOC112275227 (transcriptional activator DEMETER)

MapMan bin: Chromatin organisation > DNA methylation > ROS1-mediated DNA demethylation > methylcytosine-specific DNA glycosylase (ROS1)
Identifier: 12.5.3.1
Parent bin: Chromatin organisation > DNA methylation > ROS1-mediated DNA demethylation
